Organism: Acidianus ambivalens. Proteins placed by automatic annotation (unreviewed entries).

Other members. Genes: D1866_07120 (A0A650CYG3)

Pathway: acetoin degradation (ketone degradation) in Acidianus ambivalens.
